GDP-alpha-D-mannose biosynthesis in Penicillium coprophilum

Class: Nucleotide-sugar biosynthesis. Proteins placed by automatic annotation (unreviewed entries).

Sub-pathway: alpha-D-mannose 1-phosphate from D-fructose 6-phosphate
Step 1 of 2: mannose-6-phosphate isomerase (EC 5.3.1.8). Genes: PENCOP_c009G03730 (A0A1V6UHQ7), PENCOP_c007G08022 (A0A1V6UKW1), PENCOP_c005G07066 (A0A1V6URZ4)
  D-mannose 6-phosphate = D-fructose 6-phosphate [RHEA:12356]
Step 2 of 2: phosphomannomutase (EC 5.4.2.8). Genes: PENCOP_c001G00008 (A0A1V6V805)
  alpha-D-mannose 1-phosphate = D-mannose 6-phosphate [RHEA:11140]

Sub-pathway: GDP-alpha-D-mannose from alpha-D-mannose 1-phosphate (GTP route)
Step 1 of 1: mannose-1-phosphate guanylyltransferase (EC 2.7.7.13). Genes: PENCOP_c003G04228 (A0A1V6UZN7)
  alpha-D-mannose 1-phosphate + GTP + H(+) = GDP-alpha-D-mannose + diphosphate [RHEA:15229]
